Pyruvate fermentation to lactate in Gracilibacillus ureilyticus

Class: Fermentation. Proteins placed by automatic annotation (unreviewed entries).

Sub-pathway: (S)-lactate from pyruvate
Step 1 of 1: L-lactate dehydrogenase (EC 1.1.1.27). Genes: ldh (SAMN04487944_110101, A0A1H9S640)
  (S)-lactate + NAD(+) = pyruvate + NADH + H(+) [RHEA:23444]
